Protoheme biosynthesis in Anopheles epiroticus

Class: Porphyrin-containing compound metabolism. Proteins placed by automatic annotation (unreviewed entries).

Sub-pathway: protoheme from protoporphyrin-IX
Step 1 of 1: protoporphyrin ferrochelatase (EC 4.98.1.1). Genes: AEPI009290 (A0A182PQQ9)
  heme b + 2 H(+) = protoporphyrin IX + Fe(2+) [RHEA:22584]
